# C5-Branched dibasic acid metabolism - Magnetospirillum sp. XM-1
KEGG pathway magx00660
Organism: Magnetospirillum sp. XM-1 (Prokaryotes > Bacteria > Alphaproteobacteria > Magnetospirillum)
The steps and any description are KEGG's general ones. This genome's genes are matched to them by orthology.
Class: Metabolism > Carbohydrate metabolism

Isoleucine biosynthesis, pyruvate => 2-oxobutanoate (module M00535, partly present):
1. Pyruvate => (R)-2-Methylmalate. Reaction R07399. No gene is listed for this step.
2. (R)-2-Methylmalate <=> 2-Methylmaleate. (R)-2-Methylmalate <=> 2-Methylmaleate + H2O (R03896, EC 4.2.1.35). Catalysed by 3-isopropylmalate/(R)-2-methylmalate dehydratase large subunit: leuC (XM1_0281); 3-isopropylmalate/(R)-2-methylmalate dehydratase small subunit: leuD (XM1_0282).
3. 2-Methylmaleate <=> D-erythro-3-Methylmalate. 2-Methylmaleate + H2O <=> D-erythro-3-Methylmalate (R03898, EC 4.2.1.35). Catalysed by 3-isopropylmalate/(R)-2-methylmalate dehydratase large subunit: leuC; 3-isopropylmalate/(R)-2-methylmalate dehydratase small subunit: leuD.
4. D-erythro-3-Methylmalate <=> 2-Oxobutanoate. 2-Oxobutanoate + CO2 + NADH + H+ <=> D-erythro-3-Methylmalate + NAD+ (R00994, EC 1.1.1.85). Catalysed by 3-isopropylmalate dehydrogenase: leuB (XM1_0283).

Further reactions:
  Pyruvate => Parapyruvate. Parapyruvate <=> 2 Pyruvate (R00008, EC 4.1.3.17). Catalysed by 4-hydroxy-4-methyl-2-oxoglutarate aldolase: ligK (XM1_1088).
  Pyruvate => (S)-2-Acetolactate. (S)-2-Acetolactate + CO2 <=> 2 Pyruvate (R00226, EC 2.2.1.6). Catalysed by acetolactate synthase I/II/III large subunit: ilvI (XM1_4382), XM1_3315; acetolactate synthase I/III small subunit: ilvH (XM1_4383).
  Propanoyl-CoA + Glyoxylate <=> L-erythro-3-Methylmalyl-CoA (R00934, EC 4.1.3.24). Catalysed by malyl-CoA/(S)-citramalyl-CoA lyase: XM1_1373.
  L-erythro-3-Methylmalyl-CoA <=> 2-Methylfumaryl-CoA. L-erythro-3-Methylmalyl-CoA <=> 2-Methylfumaryl-CoA + H2O (R05076, EC 4.2.1.148). Catalysed by 2-methylfumaryl-CoA hydratase: XM1_1405.
  Itaconate <=> Itaconyl-CoA. ATP + Itaconate + CoA <=> ADP + Orthophosphate + Itaconyl-CoA (R02404, EC 6.2.1.5). Catalysed by succinyl-CoA synthetase alpha subunit: sucD (XM1_1390); succinyl-CoA synthetase beta subunit: sucC (XM1_1391).
  (3S)-Citramalyl-CoA <=> Pyruvate. (3S)-Citramalyl-CoA <=> Acetyl-CoA + Pyruvate (R00237, EC 4.1.3.25). Catalysed by malyl-CoA/(S)-citramalyl-CoA lyase: XM1_1373.
